# Cytoskeleton organisation > microtubular network > microtubule Tubulin heterodimer formation > Augmin gamma-Tubulin Ring Complex recruiting complex > component AUG5

Organism: Oryza sativa Japonica Group
Source: MapMan bin assignment (MapMan store resource 541)

Genes assigned to this bin (1):
- LOC4346951 (AUGMIN subunit 5)

Identifier: 20.1.2.2.5
Parent bin: Cytoskeleton organisation > microtubular network > microtubule Tubulin heterodimer formation > Augmin gamma-Tubulin Ring Complex recruiting complex
